Organism: Populus trichocarpa
Source: PlantGSEA

Genes (1):
- Potri.018G043600

Gene list: KEGG_EXOSOME_COMPLEX_COMPONENT_RRP46
exosome complex component RRP46
